EMBL GEMs Streptomyces turgidiscabies Car8: Amino Acid Metabolism
Organism: Streptomyces turgidiscabies Car8
3 reactions and 5 genes.
The model file names no subsystems; reactions are grouped by the subsystem or pathway that their identifiers have in BiGG, VMH, KEGG or MetaCyc, so a group may be only a fragment of its pathway.

- L-Alanine + H2O + NAD+ -> H+ + NADH + Ammonium + Pyruvate in the cytosol. L-alanine dehydrogenase (EC 1.4.1.1), encoded by ald [WP_006378193_1] or PV735_RS39050 [WP_044473326_1].
- N2-Acetyl-L-ornithine + L-Glutamate <-> N-Acetyl-L-glutamate + Ornithine in the cytosol. Ornithine transacetylase (EC 2.3.1.35), encoded by argJ [WP_006383298_1] or PV735_RS35170 [WP_044472304_1].
- ATP + CoA + Indole 3 acetate -> AMP + Diphosphate + S-2-(indol-3-yl)acetyl-CoA in the cytosol. Phenylacetate-CoA ligase (indoleacetate), encoded by PV735_RS19220 [WP_006378388_1].